1914243.6 (emmamglass/ProbioticsAndWomensHealth): C5-Branched dibasic acid metabolism
Organism: Citrobacter europaeus
3 reactions and 7 genes.
The model file names no subsystems; reactions are grouped by the subsystem or pathway that their identifiers have in BiGG, VMH, KEGG or MetaCyc, so a group may be only a fragment of its pathway.
Gene identifiers with a prefix, such as cma:Cmaq_1221, appear to be sequence matches in KEGG and can belong to other species.

- Itaconate + ATP + CoA <=> Itaconyl-CoA + ADP + Phosphate in the cytosol. Itaconate--CoA ligase (ADP-forming) (EC 6.2.1.5), encoded by cma:Cmaq_1221 or mtt:Ftrac_1148 or cfd:CFNIH1_13715 or cbra:A6J81_09445.
- L-threo-3-Methylaspartate => Mesaconate + NH3 in the cytosol. L-threo-3-Methylaspartate ammonia-lyase (EC 4.3.1.2), encoded by cbra:A6J81_09350.
- L-threo-3-Methylaspartate <=> L-Glutamate in the cytosol. L-threo-3-Methylaspartate carboxy-aminomethylmutase (EC 5.4.99.1), encoded by cbra:A6J81_09345 or cbra:A6J81_09335.

Genes: cma:Cmaq_1221, mtt:Ftrac_1148, cfd:CFNIH1_13715, cbra:A6J81_09445, cbra:A6J81_09350, cbra:A6J81_09345, cbra:A6J81_09335